EMBL GEMs Hydrogenoanaerobacterium saccharovorans CGMCC 1 5070: Exchange and demand reactions
Organism: Hydrogenoanaerobacterium saccharovorans CGMCC 1 5070
155 reactions.

Boundary reactions, extracellular space, both ways: (S)-Propane-1,2-diol; D-Glucose; H2O; H+; L-Leucine; 3 Hydroxyphenylacetic acid; 3-Methylbutanoic acid; L-Alanine; Chloride; L-alanine-D-glutamate-meso-2,6-diaminoheptanedioate-D-alanine; Dextrin; L-Arabinose; 4-Aminobutanoate; Acetaldehyde; N-Acetyl-D-glucosamine; Acetate; Choline; N-Acetyl-D-mannosamine; N-Acetylmuramate; 4-Amino-4-deoxy-L-arabinose modified core oligosaccharide lipid A; Phosphate; Riboflavin; Ammonium; Adenine; L-Malate; D-Alanyl-D-alanine; D-Alanine; Glycine; L-Serine; L-Threonine; L-Arginine; Cys-Gly; Maltose; N-Acetyl-D-glucosamine(anhydrous)N-Acetylmuramic acid; D Arabinose; Fe3+; L-Lysine; Ornithine; Arsenite; Arsenate; Potassium; L-Proline; Methanol; Butyrate (n-C4:0); Benzoate; Calcium; 1,5-Diaminopentane; Choline sulfate; Citrate; Magnesium; Mn2+; Co2+; Zinc; Succinate; Formate; CO2; Coenzyme A; Cytosine; Cu2+; O2; L-Glutamate; Decanoate (n-C10:0); 2-Dehydro-3-deoxy-D-gluconate; Deoxyribose; D-Serine; Ethanolamine; Ethanesulfonate; Ethanol; H2; Fe2+; Enterochelin; Fe-enterobactin; Folate; D-Fructose; Fructoselysine; L-Fucose; Glycerophosphoglycerol; D-Galactose; Galactitol; D-Gluconate; Beta-1,3/1,4-glucan (Barley, n=6, Glc beta1->3,4 Glc); Beta-1,3/1,4-glucan (Barley, n=4, Glc beta1->3,4 Glc); Glycerol 3-phosphate; D-Glyceraldehyde; Glycolate; Glycerol; 4-Amino-4-deoxy-L-arabinose modified core oligosaccharide lipid A (G. metallireducens, variant 1); Guanine; Hydrogen sulfide; Protoheme; 4-Hydroxyphenylacetate; Hypoxanthine; Indole 3 acetaldehyde; L-Isoleucine; Indole; Lactose; L-alanine-L-glutamate; Lipoate; L-Lactate; Laminaribiose; Laminarin (n=30 repeat units, beta -1,3 glc); Maltoheptaose; Two linked disacharide pentapeptide murein units (uncrosslinked, middle of chain); Two disacharide linked murein units, pentapeptide crosslinked tetrapeptide (A2pm->D-ala) (middle of chain); Two disacharide linked murein units, pentapeptide corsslinked tripeptide (A2pm->A2pm) (middle of chain); Three linked disacharide pentapeptide murein units (uncrosslinked, middle of chain); Three disacharide linked murein units (pentapeptide crosslinked tetrapeptide (A2pm->D-ala) tetrapeptide corsslinked tetrapeptide (A2pm->D-ala)) (middle of chain); Two disacharide linked murein units, tetrapeptide corsslinked tetrapeptide (A2pm->D-ala) (middle of chain); Three disacharide linked murein units (tetrapeptide crosslinked tetrapeptide (A2pm->D-ala) & tetrapeptide corsslinked tetrapeptide (A2pm->D-ala)) (middle of chain); Two linked disacharide pentapeptide and tetrapeptide murein units (uncrosslinked, middle of chain); Two linked disacharide tetrapeptide murein units (uncrosslinked, middle of chain); Two linked disacharide tetrapeptide and tripeptide murein units (uncrosslinked, middle of chain); Two linked disacharide pentapeptide and tripeptide murein units (uncrosslinked, middle of chain); Melibiose; L-Methionine; Molybdate; Undecaprenyl-diphospho-N-acetylmuramoyl-(N-acetylglucosamine)-L-ala-D-glu-meso-2,6-diaminopimeloyl-D-ala-D-ala; Undecaprenyl diphosphate; Nicotinate; NMN; Nitrite; Nitrate; (O16 antigen)x4 core oligosaccharide lipid A; Octanoate (n-C8:0); Phenylacetic acid; (R)-Pantothenate; Propionate (n-C3:0); Psicoselysine; Putrescine; Pyruvate; Sulfate; L-Valine; Raffinose; Spermidine; Urea; D-Ribose; Salmochelin-S4-Fe-III; Salmochelin-S4; D-Sorbitol; Sulfur; Sucrose; Toluene; Trehalose; Thiosulfate; Tetradecenoate (n-C14:1); Undecaprenyl phosphate; Uracil; Xanthine; Xylotriose; D-Xylose.
Boundary reactions, extracellular space, both ways: Xylobiose.
Boundary reactions, cytosol, leaves the system: 4-Hydroxy-benzyl alcohol; 5'-deoxyribose; Lipoate (protein bound); Molybdate.